Malonyl-CoA biosynthesis in Niabella drilacis

Class: Lipid metabolism. Proteins placed by automatic annotation (unreviewed entries).

Sub-pathway: malonyl-CoA from acetyl-CoA
Step 1 of 1: biotin carboxylase (EC 6.3.4.14). Genes: SAMN04487894_11775 (A0A1G6Z7K0)
  N(6)-biotinyl-L-lysyl-[protein] + hydrogencarbonate + ATP = N(6)-carboxybiotinyl-L-lysyl-[protein] + ADP + phosphate + H(+) [RHEA:13501]
Step 1 of 1: acetyl-CoA carboxytransferase (EC 2.1.3.15). Genes: accA (SAMN04487894_10527, A0A1G6QUK2), accD (SAMN04487894_105115, A0A1G6R3Y2)
  N(6)-carboxybiotinyl-L-lysyl-[protein] + acetyl-CoA = N(6)-biotinyl-L-lysyl-[protein] + malonyl-CoA [RHEA:54728]
